EMBL GEMs Paracoccus alkenifer DSM 11593: Aromatic Compound degradation
Organism: Paracoccus alkenifer DSM 11593
3 reactions and 1 gene.
The model file names no subsystems; reactions are grouped by the subsystem or pathway that their identifiers have in BiGG, VMH, KEGG or MetaCyc, so a group may be only a fragment of its pathway.

1. Benzoylsuccinyl-CoA thiolase (BSCT)
   CoA + 4 H+ + O-Succinylbenzoyl-CoA ⇌ Succinyl-CoA + Benzoyl-CoA  (cytosol)

2. Succinyl:benzoate CoA transferase (SUCBZT1)
   4 H+ + Succinyl-CoA + Benzoate ⇌ Succinate + Benzoyl-CoA  (cytosol)
   Genes: WP_090849021.1

3. Succinyl:4-hydroxybenzoate CoA transferase (SUCBZT2)
   4-Hydroxybenzoate + Succinyl-CoA ⇌ Succinate + 4 hydroxybenoyl CoA  (cytosol)
   Genes: WP_090849021.1